A KEGG organism pathway
Organism: Moraxella nonliquefaciens (Prokaryotes > Bacteria > other Gammaproteobacteria > Moraxella)
The steps and any description are KEGG's general ones. This genome's genes are matched to them by orthology.
Only part of this genome's gene assignments is listed here.

Genes
  ppk1 (I6G26_08770): polyphosphate kinase 1 [K00937; EC 2.7.4.1]
  pnp (I6G26_01985): polyribonucleotide nucleotidyltransferase [K00962; EC 2.7.7.8]
  pcnB (I6G26_01250): polynucleotide adenylyltransferase PcnB [K00970; EC 2.7.7.19]
  eno (I6G26_05245): phosphopyruvate hydratase [K01689; EC 4.2.1.11]
  rho (I6G26_10090): transcription termination factor Rho [K03628]
  hfq (I6G26_07515): host factor-I protein [K03666]
  I6G26_07390: DEAD/DEAH box helicase [K03732; EC 5.6.2.7]
  dnaK (I6G26_00780): molecular chaperone DnaK [K04043]
  groL (I6G26_03860): chaperonin GroEL [K04077; EC 5.6.1.7]
  I6G26_00630: Rne/Rng family ribonuclease [K08300; EC 3.1.26.12]
  rnr (I6G26_02630): ribonuclease R [K12573; EC 3.1.13.1]
  ppk2 (I6G26_07875): polyphosphate kinase 2 [K22468; EC 2.7.4.34]

Name of this pathway: RNA degradation - Moraxella nonliquefaciens
KEGG pathway mnn03018
Class: Genetic Information Processing > Folding, sorting and degradation
